AGORA2 Eggerthella sp 1 3 56FAA: Phenylalanine metabolism
Organism: Eggerthella sp 1 3 56FAA
11 reactions and 12 genes.

1. 3-deoxy-D-arabino-heptulosonate 7-phosphate synthetase (DDPA), EC 4.1.2.15
   D-Erythrose 4-phosphate + H2O + Phosphoenolpyruvate => 2-Dehydro-3-deoxy-D-arabino-heptonate 7-phosphate + phosphate  (cytosol)
   Genes: 665943.3.peg.837

2. 3-dehydroquinate synthase (DHQS), EC 4.2.3.4
   2-Dehydro-3-deoxy-D-arabino-heptonate 7-phosphate => 3-Dehydroquinate + phosphate  (cytosol)
   Genes: 665943.3.peg.2188

3. 3-dehydroquinate dehydratase, irreversible (DHQTi), EC 4.2.1.10
   3-Dehydroquinate => 3-Dehydroshikimate + H2O  (cytosol)
   Genes: 665943.3.peg.2187

4. shikimate dehydrogenase (SHK3Dr), EC 1.1.1.25
   3-Dehydroshikimate + H+ + NADPH <=> NADP+ + Shikimate  (cytosol)
   Genes: 665943.3.peg.2191

5. shikimate kinase (SHKK), EC 2.7.1.71
   ATP + Shikimate => ADP + H+ + Shikimate 5-phosphate  (cytosol)
   Genes: 665943.3.1408_1.peg or 665943.3.2189_1.peg

6. 3-phosphoshikimate 1-carboxyvinyltransferase (PSCVT), EC 2.5.1.19
   Phosphoenolpyruvate + Shikimate 5-phosphate <=> 5-O-(1-Carboxyvinyl)-3-phosphoshikimate + phosphate  (cytosol)
   Genes: 665943.3.298_6.peg

7. chorismate synthase (CHORS), EC 4.2.3.5
   5-O-(1-Carboxyvinyl)-3-phosphoshikimate => chorismate + phosphate  (cytosol)
   Genes: 665943.3.2190.peg

8. chorismate mutase (CHORM), EC 5.4.99.5
   chorismate => Prephenate  (cytosol)
   Genes: 665943.3.838_10.peg

9. L-arogenate:2-oxoglutarate aminotransferase (LARGNAT), EC 2.6.1.57
   L-Arogenate + Oxaloacetate <=> L-aspartate + Prephenate  (cytosol)
   Genes: 665943.3.1492_16_21.peg or 665943.3.1492_16_21.peg or 665943.3.640_20.peg

10. prephenate dehydratase (PPNDH), EC 4.2.1.51
   H+ + Prephenate => CO2 + H2O + keto-phenylpyruvate  (cytosol)
   Genes: 665943.3.373_13.peg

11. Phenylalanine Transaminase (PHETA1), EC 2.6.1.1, 2.6.1.42, 2.6.1.5, 2.6.1.57, 2.6.1.58, 2.6.1.9
   2-Oxoglutarate + L-phenylalanine <=> L-glutamate + keto-phenylpyruvate  (cytosol)
   Genes: 665943.3.1492_16_21.peg or 665943.3.1492_16_21.peg or 665943.3.640_20.peg